V-Type ATP synthase (vacuolar) in Coccomyxa subellipsoidea C-169

Organism: Coccomyxa subellipsoidea C-169. PlantSEED functional roles with their genes and reactions; genes were assigned by protein similarity to curated Arabidopsis enzymes.

V-type ATP synthase subunit A (EC 3.6.3.14)
  genes: 25960
  ADP [inside] + Phosphate [inside] + 4 H+ [outside] <=> H2O [inside] + ATP [inside] + 3 H+ [inside]
V-type ATP synthase subunit B (EC 3.6.3.14)
  genes: 64218
  ADP [inside] + Phosphate [inside] + 4 H+ [outside] <=> H2O [inside] + ATP [inside] + 3 H+ [inside]
V-type ATP synthase subunit C (EC 3.6.3.14)
  genes: 64225
  ADP [inside] + Phosphate [inside] + 4 H+ [outside] <=> H2O [inside] + ATP [inside] + 3 H+ [inside]
V-type ATP synthase subunit D (EC 3.6.3.14)
  genes: 28997
  ADP [inside] + Phosphate [inside] + 4 H+ [outside] <=> H2O [inside] + ATP [inside] + 3 H+ [inside]
V-type ATP synthase subunit E (EC 3.6.3.14)
  genes: 25399
  ADP [inside] + Phosphate [inside] + 4 H+ [outside] <=> H2O [inside] + ATP [inside] + 3 H+ [inside]
V-type ATP synthase subunit F (EC 3.6.3.14)
  genes: 9239
  ADP [inside] + Phosphate [inside] + 4 H+ [outside] <=> H2O [inside] + ATP [inside] + 3 H+ [inside]
V-type ATP synthase subunit G (EC 3.6.3.14)
  genes: 66494
  ADP [inside] + Phosphate [inside] + 4 H+ [outside] <=> H2O [inside] + ATP [inside] + 3 H+ [inside]
V-type ATP synthase subunit H (EC 3.6.3.14)
  genes: 17630
  ADP [inside] + Phosphate [inside] + 4 H+ [outside] <=> H2O [inside] + ATP [inside] + 3 H+ [inside]

Class: Energy; Nucleic acids